A KEGG organism pathway
Organism: Hyphomicrobium nitrativorans (Prokaryotes > Bacteria > Alphaproteobacteria > Hyphomicrobium)
Derived from the reference map by orthology, which does not show that the pathway is active here.

## Reaction sequence 1
1) Phosphatidylethanolamine => Phosphatidyl-N-methylethanolamine. S-Adenosyl-L-methionine + Phosphatidylethanolamine <=> S-Adenosyl-L-homocysteine + Phosphatidyl-N-methylethanolamine (R02056, EC 2.1.1.17). Catalysed by phosphatidylethanolamine/phosphatidyl-N-methylethanolamine N-methyltransferase: W911_09075.
2) Phosphatidyl-N-methylethanolamine => Phosphatidyl-N-dimethylethanolamine. S-Adenosyl-L-methionine + Phosphatidyl-N-methylethanolamine <=> S-Adenosyl-L-homocysteine + Phosphatidyl-N-dimethylethanolamine (R03424, EC 2.1.1.71). Catalysed by phosphatidylethanolamine/phosphatidyl-N-methylethanolamine N-methyltransferase: W911_09075.
3) Phosphatidyl-N-dimethylethanolamine => Phosphatidylcholine. S-Adenosyl-L-methionine + Phosphatidyl-N-dimethylethanolamine <=> S-Adenosyl-L-homocysteine + Phosphatidylcholine (R01320, EC 2.1.1.71). Catalysed by phosphatidylethanolamine/phosphatidyl-N-methylethanolamine N-methyltransferase: W911_09075.

## Reaction sequence 2
1) Phosphatidate => CDP-diacylglycerol. CTP + Phosphatidate <=> Diphosphate + CDP-diacylglycerol (R01799, EC 2.7.7.41). Catalysed by phosphatidate cytidylyltransferase: W911_13670.
2) CDP-diacylglycerol => Phosphatidylserine. CDP-diacylglycerol + L-Serine <=> CMP + Phosphatidylserine (R01800, EC 2.7.8.8). Catalysed by CDP-diacylglycerol---serine O-phosphatidyltransferase: W911_15750.
3) Phosphatidylserine => Phosphatidylethanolamine. Phosphatidylserine <=> Phosphatidylethanolamine + CO2 (R02055, EC 4.1.1.65). Catalysed by phosphatidylserine decarboxylase: W911_15745.

## Further reactions
  1,2-Diacyl-sn-glycerol => Diacylglycerylhomoserine. 1,2-Diacyl-sn-glycerol + S-Adenosyl-L-methionine <=> Diacylglycerylhomoserine + 5'-Methylthioadenosine (R09072). Catalysed by S-adenosylmethionine-diacylglycerol 3-amino-3-carboxypropyl transferase: W911_07695.
  Diacylglycerylhomoserine => Diacylglyceryl-N,N,N-trimethylhomoserine. Diacylglycerylhomoserine + 3 S-Adenosyl-L-methionine <=> Diacylglyceryl-N,N,N-trimethylhomoserine + 3 S-Adenosyl-L-homocysteine (R09073). Catalysed by S-adenosylmethionine-diacylgycerolhomoserine-N-methlytransferase: W911_07700.
  sn-Glycerol 3-phosphate <=> Glycerone phosphate. sn-Glycerol 3-phosphate + NAD+ <=> Glycerone phosphate + NADH + H+ (R00842, EC 1.1.1.94). Catalysed by glycerol-3-phosphate dehydrogenase (NAD(P)+): W911_01230.
  1-Acyl-sn-glycerol 3-phosphate => Phosphatidate. Phosphatidate + CoA <=> 1-Acyl-sn-glycerol 3-phosphate + Acyl-CoA (R02241, EC 2.3.1.51). Catalysed by 1-acyl-sn-glycerol-3-phosphate acyltransferase: W911_02850.
  sn-Glycerol 3-phosphate <=> Glycerone phosphate. sn-Glycerol 3-phosphate + NADP+ <=> Glycerone phosphate + NADPH + H+ (R00844, EC 1.1.1.94). Catalysed by glycerol-3-phosphate dehydrogenase (NAD(P)+): W911_01230.
  sn-Glycerol 3-phosphate => 1-Acyl-sn-glycerol 3-phosphate. Acyl phosphate + sn-Glycerol 3-phosphate <=> 1-Acyl-sn-glycerol 3-phosphate + Orthophosphate (R12241, EC 2.3.1.275). Catalysed by acyl phosphate:glycerol-3-phosphate acyltransferase: W911_14925.
  2-Acyl-sn-glycero-3-phosphoethanolamine => Phosphatidylethanolamine. Acyl-[acyl-carrier protein] + 2-Acyl-sn-glycero-3-phosphoethanolamine <=> Acyl-carrier protein + Phosphatidylethanolamine (R04864, EC 2.3.1.40). Catalysed by acyl-[acyl-carrier-protein]-phospholipid O-acyltransferase / long-chain-fatty-acid--[acyl-carrier-protein] ligase: W911_10810.
  CDP-diacylglycerol + Phosphatidylglycerol => Cardiolipin. Phosphatidylglycerol + CDP-diacylglycerol <=> Cardiolipin + CMP (R02030, EC 2.7.8.41). Catalysed by cardiolipin synthase (CMP-forming): W911_06570, W911_06765.

## Other genes on the map
  W911_15360: alpha/beta hydrolase [K01048; EC 3.1.1.5]

This pathway is Glycerophospholipid metabolism - Hyphomicrobium nitrativorans.
KEGG pathway hni00564
Class: Metabolism > Lipid metabolism

## Modules complete in this genome
  Phosphatidylcholine (PC) biosynthesis, PE => PC (M00091)
  Phosphatidylethanolamine (PE) biosynthesis, PA => PS => PE (M00093)
